Organism: Triticum turgidum
Source: MapMan bin assignment (PLAZA 5.0)

Condensin I/II complex (4):
TRITD1Bv1G176690, TRITD1Av1G187810, TRITD3Av1G230880, TRITD3Bv1G217510

Condensin I complex (8):
TRITD2Bv1G046930, TRITD2Av1G036800, TRITD6Av1G191350, TRITD6Bv1G182430, TRITD7Av1G070150, TRITD3Av1G124200, TRITD7Bv1G046020, TRITD3Bv1G112120

Condensin II complex (9):
TRITD1Av1G021600, TRITD1Bv1G024680, TRITD2Av1G088370, TRITD2Bv1G093200, TRITD4Av1G176220, TRITD4Bv1G027390, TRITD5Av1G233340, TRITD5Bv1G146200, TRITD5Bv1G232770

MapMan bin: Cell cycle organisation > mitosis and meiosis > chromatin condensation
Identifier: 13.3.1
Parent bin: Cell cycle organisation > mitosis and meiosis
Child terms with annotated genes: Cell cycle organisation > mitosis and meiosis > chromatin condensation > condensin I/II complex (4); Cell cycle organisation > mitosis and meiosis > chromatin condensation > condensin I complex (8); Cell cycle organisation > mitosis and meiosis > chromatin condensation > condensin II complex (9)
